DTDP-L-rhamnose biosynthesis in Hansschlegelia zhihuaiae

Class: Carbohydrate biosynthesis. Proteins placed by automatic annotation (unreviewed entries).

Member: dTDP-4-dehydrorhamnose 3,5-epimerase (EC 5.1.3.13). Genes: rfbC (EK403_21995, A0A4Q0M283), rfbC (EK403_16100, A0A4Q0MDD0)
  dTDP-4-dehydro-6-deoxy-alpha-D-glucose = dTDP-4-dehydro-beta-L-rhamnose [RHEA:16969]
Member: dTDP-4-dehydrorhamnose reductase (EC 1.1.1.133). Genes: rfbD (EK403_21640, A0A4Q0M2T2)
  dTDP-beta-L-rhamnose + NADP(+) = dTDP-4-dehydro-beta-L-rhamnose + NADPH + H(+) [RHEA:21796]
